One subsystem of Gut microbiome atlas model msp_2211, a genome-scale metabolic model of unclassified Ruminococcus (metagenomic species pangenome msp_2211): 9 reactions.
The model file names no subsystems; reactions are grouped by the subsystem or pathway that their identifiers have in BiGG, VMH, KEGG or MetaCyc, so a group may be only a fragment of its pathway.

- NAD + L-Malate ⇌ NADH + CO2 + Pyruvate in the cytosol. (S)-Malate:NADP+ oxidoreductase(oxaloacetate-decarboxylating) (EC 1.1.1.38, 1.1.1.39, 1.1.1.40, 4.1.1.3), no gene assigned.
- CoA + Pyruvate → Acetyl-CoA + Formate in the cytosol. Acetyl-CoA:formate C-acetyltransferase (EC 2.3.1.54), no gene assigned.
- NADP + L-Malate ⇌ NADPH + CO2 + Pyruvate in the cytosol. (S)-Malate:NADP+ oxidoreductase(oxaloacetate-decarboxylating) (EC 1.1.1.38, 1.1.1.39, 1.1.1.40, 4.1.1.3), no gene assigned.
- NADH + Pyruvate + H+ → NAD + D-Lactate in the cytosol. (R)-Lactate:NAD+ oxidoreductase (EC 1.1.1.28), no gene assigned.
- Oxaloacetate + H+ → CO2 + Pyruvate in the cytosol. Oxaloacetate carboxy-lyase (EC 4.1.1.3), no gene assigned.
- CoA + Acetyl adenylate → AMP + Acetyl-CoA in the cytosol. Acetyl adenylate:CoA ligase (AMP-forming) (EC 6.2.1.1), no gene assigned.
- PPi + Acetyl adenylate → ATP + Acetate + H+ in the cytosol. Acetate:CoA ligase (AMP-forming) (EC 6.2.1.1), no gene assigned.
- H2O + (R)-S-Lactoylglutathione → GSH + H+ + D-Lactate in the cytosol. S-(2-Hydroxyacyl)glutathione hydrolase (EC 3.1.2.6), no gene assigned.
- Phosphoenolpyruvate + NDP → Pyruvate + NTP in the cytosol. NTP:pyruvate O2-phosphotransferase (EC 2.7.1.40), no gene assigned.

Subsystem: Pyruvate metabolism